EMBL GEMs Loktanella salsilacus DSM 16199: Fatty acid synthesis
Organism: Loktanella salsilacus DSM 16199
4 reactions and 2 genes.
The model file names no subsystems; reactions are grouped by the subsystem or pathway that their identifiers have in BiGG, VMH, KEGG or MetaCyc, so a group may be only a fragment of its pathway.

1. Fatty acid biosynthesis (n-C20:0)
   3 H+ + Malonyl-[acyl-carrier protein] + 2 NADPH + Octadecanoyl-ACP (n-C18:0ACP) => Acyl carrier protein + CO2 + H2O + 2 NADP+ + Eicosanoyl-ACP (n-C20:0)  (cytosol)

2. B-ketoacyl synthetase (octadecanoate), EC 2.3.1.41
   Acetyl-CoA + 23 H+ + 8 Malonyl-CoA + 16 NADPH => 8 CO2 + 9 CoA + 7 H2O + 16 NADP+ + Octadecanoate (n-C18:0)  (cytosol)
   Genes: WP_090184843.1 and WP_090187681.1

3. B-ketoacyl synthetase (n-C18:1)
   Acetyl-CoA + 22 H+ + 8 Malonyl-CoA + 15 NADPH => 8 CO2 + 9 CoA + 7 H2O + 15 NADP+ + Octadecenoate (n-C18:1)  (cytosol)
   Genes: WP_090184843.1 and WP_090187681.1

4. B-ketoacyl synthetase (n-C16:1)
   Acetyl-CoA + 19 H+ + 7 Malonyl-CoA + 13 NADPH => 7 CO2 + 8 CoA + 6 H2O + Hexadecenoate (n-C16:1) + 13 NADP+  (cytosol)
   Genes: WP_090184843.1 and WP_090187681.1